Organism: Vandammella animalimorsus. Proteins placed by automatic annotation (unreviewed entries).

Sub-pathway: L-serine from 3-phospho-D-glycerate
Step 2 of 3: phosphoserine transaminase (EC 2.6.1.52). Genes: serC (CK625_09460, A0A2A2AFZ2)
  O-phospho-L-serine + 2-oxoglutarate = 3-phosphooxypyruvate + L-glutamate [RHEA:14329]
  4-(phosphooxy)-L-threonine + 2-oxoglutarate = (R)-3-hydroxy-2-oxo-4-phosphooxybutanoate + L-glutamate [RHEA:16573]
Step 3 of 3: phosphoserine phosphatase (EC 3.1.3.3). Genes: serB (CK625_00450, A0A2A2AJU9)
  O-phospho-D-serine + H2O = D-serine + phosphate [RHEA:24873]
  O-phospho-L-serine + H2O = L-serine + phosphate [RHEA:21208]

Pathway: L-serine biosynthesis (amino-acid biosynthesis) in Vandammella animalimorsus.
